guanosine nucleotides degradation II

Organism: Zea mays NC358
Source: MaizeGDB_E2P2_NC358 E2P2 pathway table (computationally predicted pathway/genome database)

Steps:
1. GMP + H2O => guanosine + phosphate (EC 3.1.3.5; RXN-7609)
   enzyme: 5'-nucleotidase, encoded by Zm00037ab059270, Zm00037ab156150, Zm00037ab220670, Zm00037ab307120, Zm00037ab317740, Zm00037ab337990, Zm00037ab365570
2. guanosine + H2O => D-ribofuranose + guanine (EC 3.2.2.1; RXN0-366)
   enzyme: purine nucleosidase, encoded by Zm00037ab096170
3. H+ + H2O + guanine => xanthine + ammonium (EC 3.5.4.3; GUANINE-DEAMINASE-RXN)
   enzyme: guanine deaminase, encoded by Zm00037ab063570, Zm00037ab096130, Zm00037ab096910, Zm00037ab167570, Zm00037ab303720, Zm00037ab308430, Zm00037ab308440, Zm00037ab403500
4. xanthine + NAD+ + H2O <=> urate + NADH + H+ (EC 1.17.1.4; RXN0-901)
   enzyme: xanthine dehydrogenase, encoded by Zm00037ab021010

Genes (17): Zm00037ab059270, Zm00037ab156150, Zm00037ab220670, Zm00037ab307120, Zm00037ab317740, Zm00037ab337990, Zm00037ab365570, Zm00037ab096170, Zm00037ab063570, Zm00037ab096130, Zm00037ab096910, Zm00037ab167570, Zm00037ab303720, Zm00037ab308430, Zm00037ab308440, Zm00037ab403500, Zm00037ab021010

Identifier: PWY-6606
Pathway class: Guanosine Nucleotide Degradation
Evidence in the reference record: computational

Summary (from the reference record of this pathway):
General Background The distinction between nucleoside degradation and salvage is not always straight forward. A general rule is that degradation pathways start with the nucleotide forms and convert them to simpler forms, eventually leading to complete mineralization, while salvage pathways start with either the nucleoside or the free base form, and convert those to the nucleotide forms. Nucleotide recycling is achieved by a combination of both types - a nucleotide is partially degraded via a degradation pathway, but the products are shuttled into a salvage pathway rather then towrds complete mineralization. About This Pathway In most plants, purine nucleotides are completely degraded to CO2 and ammonia via the ureides S-allantoin and allantoate. This degradation proceeds via the intermediates xanthine and urate. The initial step of GMP degradation in this pathway is the conversion of GMP to guanosine, which can be degraded to xanthine via guanine. The enzyme that converts guanosine to guanine, guanosine deaminase, has been reported in fungi [PMID 7551735] and green plants. A different route from guanosine to xanthine is described in guanosine nucleotides degradation I. xanthine is converted to urate by xanthine dehydrogenase [PMID 14726515], and the latter is converted to S-allantoin as described in urate degradation to allantoin. This plant/fungal pathway is very similar to that found in mammals. However, mammals do not have the enzyme guanosine deaminase (EC 3.5.4.15) and instead use purine nucleoside phosphorylase (EC 2.4.2.1) [PMID 14725335] (see pathway guanosine nucleotides degradation III).
